A KEGG organism pathway
Organism: Sphaerospermopsis kisseleviana (Prokaryotes > Bacteria > Cyanobacteriota > Sphaerospermopsis)
Derived from the reference map by orthology, which does not show that the pathway is active here.
Only part of this genome's gene assignments is listed here.

Genes
* NIES73_01870: chaperonin GroEL [K04077; EC 5.6.1.7]
* NIES73_14180: chaperonin GroEL [K04077; EC 5.6.1.7]

Name of this pathway: Integrated stress response (ISR) signaling pathway - Sphaerospermopsis kisseleviana
KEGG pathway skv04156
Class: Cellular Processes > Cell growth and death
